Aliarcobacter butzleri ED-1
===========================

Carbohydrate-active enzymes of this genome, by CAZy family (locus or protein name [GenBank protein]).
Taxonomy ID: 944546
Lineage: cellular organisms; Bacteria; Pseudomonadati; Campylobacterota; Epsilonproteobacteria; Campylobacterales; Arcobacteraceae; Aliarcobacter; Aliarcobacter butzleri
Glycoside Hydrolases (GH) in 7 proteins; GlycosylTransferases (GT) in 19 proteins; Carbohydrate Esterases (CE) in 1 proteins; Carbohydrate-Binding Modules (CBM) in 1 proteins

GH3
  ABED_0981 [BAK70698.1]
GH17
  ABED_1595 [BAK71312.1]
GH17+GT2
  ABED_1355 [BAK71072.1]
GH23
  ABED_1138 [BAK70855.1]
GH23+CBM50
  ABED_0921 [BAK70638.1]
GH24
  ABED_1418 [BAK71135.1]
GH102
  ABED_1989 [BAK71706.1]
GT2
  ABED_1633 [BAK71350.1]
  ABED_1647 [BAK71364.1]
  ABED_1645 [BAK71362.1]
  ABED_1646 [BAK71363.1]
GT4
  ABED_0642 [BAK70359.1]
  ABED_1636 [BAK71353.1]
  ABED_1624 (probable fragment) [BAK71341.1]
GT9
  ABED_1655 [BAK71372.1]
  ABED_1632 [BAK71349.1]
  ABED_1630 [BAK71347.1]
GT19
  ABED_2027 [BAK71744.1]
GT28
  ABED_1725 [BAK71442.1]
GT30
  ABED_1785 [BAK71502.1]
GT51
  ABED_1718 [BAK71435.1]
GT119
  ABED_0950 [BAK70667.1]
  ABED_1726 [BAK71443.1]
GTnc
  ABED_2057 [BAK71774.1]
  ABED_0638 [BAK70355.1]
CE11
  ABED_1846 [BAK71563.1]